Cell cycle organisation > DNA replication > telomere replication > telomerase ribonucleoprotein complex > associated TERT:POT-interacting component ARM
Lupinus albus, MapMan bin assignment (PLAZA 5.0)

Identifier: 13.2.5.1.3
Parent bin: Cell cycle organisation > DNA replication > telomere replication > telomerase ribonucleoprotein complex

Genes assigned to this bin (1):
- Lalb_Chr10g0095461
